Organism: Spirodela polyrhiza
Source: MapMan bin assignment (MapMan store resource 545)

Genes assigned to this bin (1):
- spipo5g0067600

MapMan bin: Coenzyme metabolism > iron-sulfur cluster assembly machinery > cytosolic CIA system > transfer phase > carrier protein (CIA2/AE7)
Identifier: 7.11.3.2.2
Parent bin: Coenzyme metabolism > iron-sulfur cluster assembly machinery > cytosolic CIA system > transfer phase
